One subsystem of AGORA2 Brevibacillus borstelensis AK1, a genome-scale metabolic model of Brevibacillus borstelensis AK1, version 2.01: 165 reactions and 113 genes.

- ATP + H2O → ADP + H+ + phosphate in the cytosol. Demand for ATP, Cytosolic, no gene assigned.
- → DNA replication in the cytosol. DNA replication, encoded by g.31926.CDS.2192 and g.31926.CDS.4366 and g.31926.CDS.1909 and g.31926.CDS.713 and g.31926.CDS.2333 and g.31926.CDS.4341 and g.31926.CDS.776 and (g.31926.CDS.5002 or g.31926.CDS.362) and g.31926.CDS.2981 and g.31926.CDS.4778 and g.31926.CDS.2562 and (g.31926.CDS.4353 or g.31926.CDS.45) and g.31926.CDS.82 and g.31926.CDS.945 and unknown gene and g.31926.CDS.1808 and g.31926.CDS.2242 and g.31926.CDS.2788 and g.31926.CDS.2214 and g.31926.CDS.1063 and (g.31926.CDS.2236 or g.31926.CDS.292) and g.31926.CDS.581 and g.31926.CDS.3404.
- → Protein biosynthesis in the cytosol. Protein biosynthesis, encoded by g.31926.CDS.33 and g.31926.CDS.787 and g.31926.CDS.4137 and unknown gene and g.31926.CDS.3997 and g.31926.CDS.2167 and g.31926.CDS.4470 and g.31926.CDS.1115 and g.31926.CDS.4621 and g.31926.CDS.4617 and unknown gene and g.31926.CDS.4221 and g.31926.CDS.4476 and g.31926.CDS.4206 and g.31926.CDS.4787 and g.31926.CDS.4160 and g.31926.CDS.4381 and g.31926.CDS.4833 and g.31926.CDS.3903 and g.31926.CDS.4035 and g.31926.CDS.3414 and g.31926.CDS.4394 and g.31926.CDS.3235 and (g.31926.CDS.4076 or g.31926.CDS.637) and g.31926.CDS.4270 and g.31926.CDS.4576 and g.31926.CDS.3498 and g.31926.CDS.4220 and g.31926.CDS.3875 and g.31926.CDS.2570 and g.31926.CDS.4517 and g.31926.CDS.2497 and g.31926.CDS.4694 and g.31926.CDS.4556 and g.31926.CDS.963 and g.31926.CDS.42 and g.31926.CDS.4589 and g.31926.CDS.4987 and g.31926.CDS.2651 and g.31926.CDS.4284 and g.31926.CDS.2228 and unknown gene and g.31926.CDS.1620 and g.31926.CDS.4607 and g.31926.CDS.4751 and g.31926.CDS.1332 and g.31926.CDS.4236 and g.31926.CDS.942 and g.31926.CDS.1301 and g.31926.CDS.2941 and g.31926.CDS.4721 and g.31926.CDS.4200 and g.31926.CDS.2813 and g.31926.CDS.3919 and g.31926.CDS.4232 and g.31926.CDS.845 and g.31926.CDS.721 and g.31926.CDS.4793 and unknown gene and g.31926.CDS.1064 and g.31926.CDS.548 and g.31926.CDS.1294 and g.31926.CDS.4370 and g.31926.CDS.4557 and g.31926.CDS.2018 and g.31926.CDS.3847 and g.31926.CDS.4145 and g.31926.CDS.2272 and g.31926.CDS.4315 and g.31926.CDS.3961 and g.31926.CDS.2749 and g.31926.CDS.2454 and g.31926.CDS.4497 and g.31926.CDS.4213 and g.31926.CDS.4442 and (g.31926.CDS.3861 or g.31926.CDS.4306) and g.31926.CDS.3105.
- → RNA transcription in the cytosol. RNA transcription, encoded by g.31926.CDS.439 and g.31926.CDS.1536 and g.31926.CDS.4422 and g.31926.CDS.4908 and g.31926.CDS.2148 and unknown gene and g.31926.CDS.4111 and g.31926.CDS.3904 and (g.31926.CDS.4018 or g.31926.CDS.4029) and g.31926.CDS.2557 and g.31926.CDS.383 and g.31926.CDS.1980 and g.31926.CDS.764.
Boundary reactions, cytosol, leaves the system: 4-Hydroxy-benzyl alcohol; 5-deoxyribose; 5-Methylthio-D-ribose; S-Adenosyl-4-methylthio-2-oxobutanoate; Sodium; Biotin; 5-Deoxyadenosine; L-homocysteine; teichuronic acid (GlcA + GalNac, 45 repeating unit); [ThiS protein].
Boundary reactions, cytosol, both ways: 4,5-dihydroxy-2,3-pentanedione; Produced biomass; Peptidoglycan polymer (n-1 subunits); Sulfur; Thiocarboxy-[ThiS protein].
Boundary reactions, extracellular space, both ways: 1,2-Diacyl-sn-glycerol (dioctadecanoyl, n-C18:0); meso-2,6-Diaminoheptanedioate; 2-Dehydro-3-deoxy-D-gluconate; 2-Hydroxyphenylacetate; (3,4-dihydroxyphenyl)acetate; 3-Hydroxyphenylacetate; 3-methyl-2-oxopentanoate; 4-Aminobenzoate; 5-Fluorouracil; 7-Aminoclonazepam; L-kynurenine; Acetoacetate; N-acetyl-D-glucosamine; Adenosylcobalamin; 2-Oxoglutarate; L-alanine; L-alanyl-L-aspartate; L-alanyl-L-glutamine; L-alanyl-L-glutamate; L-alanylglycine; L-alanyl-L-histidine; L-alanyl-L-leucine; L-alanyl-L-threonine; 7-Amino Nitrozepam; L-arabinose; Arbutin; L-arginine; Arsenobetaine; arsenite; arsenate; L-aspartate; Biotin; Butyrate; benzoate; Benzamide; calcium(2+); Cob(I)alamin; Cob(II)alamin; Cadmium; L-cysteinylglycine; Chloramphenicol; Citrate; Chloride; Carbon dioxide; Co2+; cytosine; crotonobetaine; Cu2+; Clonazepam; Gemcitabine; 2,2-Difluorodeoxyuridine; 5,6-Dihydro-5-fluorouracil; 2-deoxy-D-ribose; Ethanolamine; 5-Fluorocytosine; Fe2+; Fe3+; Folate; D-Fructose; Fumarate; galactitol; D-Glucosamine; gamma-butyrobetaine; glycolaldehyde; D-glucose; D-gluconate; L-glutamine; L-glutamate; Glycyl-L-asparagine; Glycyl-L-aspartate; glycine betaine; Glycerol 3-phosphate; Gly-Cys; Glycyl-L-glutamine; Glycyl-L-glutamate; Glycylleucine; Glycyl-L-methionine; Glycylphenylalanine; Glycylproline; Glycyl-L-tyrosine; Guanine; proton; Water; Hg2+; L-histidine; Hypoxanthine; L-isoleucine; potassium; L-leucine; L-lysine; L-malate; Maltose; Maltohexaose; maltotriose; D-Mannose; methanol; D-Methionine; L-methionine; L-methionyl-L-alanine; L-Methionine Sulfoxide; magnesium; Mn2+; D-Mannitol; Molybdate; Menaquinone 8; Sodium; Nicotinate; Nitrosochloramphenicol; Ammonium; Nitrite; Nitrate; Nitrazepam, Benzalin, Neozepam; O2; Ornithine; oxalate(2-); Lead; L-phenylalanine; Protoheme; hydrogenphosphate; Pimelate; (R)-Pantothenate; Propionate; Diphosphate; Phenylpropanoate; L-proline; Putrescine; Pyridoxamine; Pyridoxal; Pyridoxine; D-ribose; Riboflavin; Salicin; D-glucitol; L-serine; Siroheme; sulfate; Spermidine; Succinate; Sucrose; Thiamin; Trehalose; thiosulfate(2-); uracil; L-valine; Xanthine; Zinc.

Genes: g.31926.CDS.2192, g.31926.CDS.4366, g.31926.CDS.1909, g.31926.CDS.713, g.31926.CDS.2333, g.31926.CDS.4341, g.31926.CDS.776, g.31926.CDS.5002, g.31926.CDS.362, g.31926.CDS.2981, g.31926.CDS.4778, g.31926.CDS.2562, g.31926.CDS.4353, g.31926.CDS.45, g.31926.CDS.82, g.31926.CDS.945, g.31926.CDS.1808, g.31926.CDS.2242, g.31926.CDS.2788, g.31926.CDS.2214, g.31926.CDS.1063, g.31926.CDS.2236, g.31926.CDS.292, g.31926.CDS.581, g.31926.CDS.3404, g.31926.CDS.33, g.31926.CDS.787, g.31926.CDS.4137, g.31926.CDS.3997, g.31926.CDS.2167, g.31926.CDS.4470, g.31926.CDS.1115, g.31926.CDS.4621, g.31926.CDS.4617, g.31926.CDS.4221, g.31926.CDS.4476, g.31926.CDS.4206, g.31926.CDS.4787, g.31926.CDS.4160, g.31926.CDS.4381, g.31926.CDS.4833, g.31926.CDS.3903, g.31926.CDS.4035, g.31926.CDS.3414, g.31926.CDS.4394, g.31926.CDS.3235, g.31926.CDS.4076, g.31926.CDS.637, g.31926.CDS.4270, g.31926.CDS.4576, g.31926.CDS.3498, g.31926.CDS.4220, g.31926.CDS.3875, g.31926.CDS.2570, g.31926.CDS.4517, g.31926.CDS.2497, g.31926.CDS.4694, g.31926.CDS.4556, g.31926.CDS.963, g.31926.CDS.42, g.31926.CDS.4589, g.31926.CDS.4987, g.31926.CDS.2651, g.31926.CDS.4284, g.31926.CDS.2228, g.31926.CDS.1620, g.31926.CDS.4607, g.31926.CDS.4751, g.31926.CDS.1332, g.31926.CDS.4236, g.31926.CDS.942, g.31926.CDS.1301, g.31926.CDS.2941, g.31926.CDS.4721, g.31926.CDS.4200, g.31926.CDS.2813, g.31926.CDS.3919, g.31926.CDS.4232, g.31926.CDS.845, g.31926.CDS.721, g.31926.CDS.4793, g.31926.CDS.1064, g.31926.CDS.548, g.31926.CDS.1294, g.31926.CDS.4370, g.31926.CDS.4557, g.31926.CDS.2018, g.31926.CDS.3847, g.31926.CDS.4145, g.31926.CDS.2272, g.31926.CDS.4315, g.31926.CDS.3961, g.31926.CDS.2749, g.31926.CDS.2454, g.31926.CDS.4497, g.31926.CDS.4213, g.31926.CDS.4442, g.31926.CDS.3861, g.31926.CDS.4306, g.31926.CDS.3105, g.31926.CDS.439, g.31926.CDS.1536, g.31926.CDS.4422, g.31926.CDS.4908, g.31926.CDS.2148, g.31926.CDS.4111, g.31926.CDS.3904, g.31926.CDS.4018, g.31926.CDS.4029, g.31926.CDS.2557, g.31926.CDS.383, g.31926.CDS.1980, g.31926.CDS.764

Subsystem: Exchange/demand reaction